Organism: Labedella populi. Proteins placed by automatic annotation (unreviewed entries).

Sub-pathway: S-adenosyl-L-methionine from L-methionine
Step 1 of 1: methionine adenosyltransferase (EC 2.5.1.6). Genes: metK (ELQ92_10330, A0A444QBC7)
  L-methionine + ATP + H2O = S-adenosyl-L-methionine + phosphate + diphosphate [RHEA:21080]

Pathway: S-adenosyl-L-methionine biosynthesis (amino-acid biosynthesis) in Labedella populi.
